A KEGG organism pathway
Organism: Paenibacillus swuensis (Prokaryotes > Bacteria > Bacilli > Paenibacillus)
The steps and any description are KEGG's general ones. This genome's genes are matched to them by orthology.
Only part of this genome's gene assignments is listed here.

Genes
- SY83_11550: DNA-directed RNA polymerase subunit alpha [K03040; EC 2.7.7.6]
- SY83_11375: DNA-directed RNA polymerase subunit beta [K03043; EC 2.7.7.6]
- SY83_11380: DNA-directed RNA polymerase subunit beta' [K03046; EC 2.7.7.6]
- SY83_05890: DNA-directed RNA polymerase subunit delta [K03048]
- SY83_15640: DNA-directed RNA polymerase subunit omega [K03060; EC 2.7.7.6]

This pathway is RNA polymerase - Paenibacillus swuensis.
KEGG pathway pswu03020
Class: Genetic Information Processing > Transcription
